A KEGG organism pathway
Organism: Mycobacteroides abscessus subsp. massiliense CCUG 48898 = JCM 15300 (Prokaryotes > Bacteria > Actinomycetota > Mycobacteroides)
The steps and any description are KEGG's general ones. This genome's genes are matched to them by orthology.

[Reaction sequence 1]
1) Acetyl-CoA => Malonyl-CoA. ATP + Acetyl-CoA + HCO3- <=> ADP + Orthophosphate + Malonyl-CoA (R00742, EC 6.4.1.2). Catalysed by acetyl-CoA/propionyl-CoA/long-chain acyl-CoA carboxylase, biotin carboxylase, biotin carboxyl carrier protein: MMASJCM_3642; acetyl-CoA/propionyl-CoA carboxylase carboxyl transferase subunit: MMASJCM_1794.
2) Malonyl-CoA + Acyl-carrier protein => Malonyl-[acyl-carrier protein]. Malonyl-CoA + Acyl-carrier protein <=> CoA + Malonyl-[acyl-carrier protein] (R01626, EC 2.3.1.39, 2.3.1.-). Catalysed by [acyl-carrier-protein] S-malonyltransferase: MMASJCM_1797, MMASJCM_2044; fatty acid synthase, bacteria type: MMASJCM_1531.
3) Long-chain acyl-CoA + Malonyl-[acyl-carrier protein] => Long-chain 3-oxoacyl-[acyl-carrier protein]. Long-chain acyl-CoA + Malonyl-[acyl-carrier protein] <=> Long-chain 3-oxoacyl-[acyl-carrier protein] + CoA + CO2 (R13257, EC 2.3.1.301). Catalysed by mycobacterial beta-ketoacyl-[acyl-carrier protein] synthase III: MMASJCM_1150.
4) From the product of step 2: Long-chain acyl-[acyl-carrier protein] + Malonyl-[acyl-carrier protein] => Long-chain 3-oxoacyl-[acyl-carrier protein]. Long-chain acyl-[acyl-carrier protein] + Malonyl-[acyl-carrier protein] <=> Long-chain 3-oxoacyl-[acyl-carrier protein] + CO2 + Acyl-carrier protein (R13258, EC 2.3.1.293). Catalysed by meromycolic acid 3-oxoacyl-[acyl-carrier protein] synthase I: MMASJCM_0440, MMASJCM_1795, MMASJCM_4664.
5) Long-chain 3-oxoacyl-[acyl-carrier protein] => Long-chain (3R)-3-hydroxyacyl-[acyl-carrier protein]. Long-chain (3R)-3-hydroxyacyl-[acyl-carrier protein] + NADP+ <=> Long-chain 3-oxoacyl-[acyl-carrier protein] + NADPH + H+ (R13259, EC 1.1.1.-). Catalysed by meromycolic acid 3-oxoacyl-[acyl-carrier protein] reductase: MMASJCM_2687.
6) Long-chain (3R)-3-hydroxyacyl-[acyl-carrier protein] => Long-chain trans-2-enoyl-[acyl-carrier protein]. Long-chain (3R)-3-hydroxyacyl-[acyl-carrier protein] <=> Long-chain trans-2-enoyl-[acyl-carrier protein] + H2O (R13260, EC 4.2.1.-). Catalysed by meromycolic acid (3R)-3-hydroxyacyl-[acyl-carrier protein] dehydratase HadA: MMASJCM_3915; meromycolic acid (3R)-3-hydroxyacyl-[acyl-carrier protein] dehydratase HadB: MMASJCM_3914; meromycolic acid (3R)-3-hydroxyacyl-[acyl-carrier protein] dehydratase HadAB: MMASJCM_4839.
7) Long-chain trans-2-enoyl-[acyl-carrier protein] => Long-chain acyl-[acyl-carrier protein]. Long-chain acyl-[acyl-carrier protein] + NAD+ <=> Long-chain trans-2-enoyl-[acyl-carrier protein] + NADH + H+ (R13261, EC 1.3.1.118). Catalysed by meromycolic acid enoyl-[acyl-carrier protein] reductase: MMASJCM_2686.
8) From the product of step 2: Very-long-chain acyl-[acyl-carrier protein] + Malonyl-[acyl-carrier protein] => Very-long-chain 3-oxoacyl-[acyl-carrier protein]. Very-long-chain acyl-[acyl-carrier protein] + Malonyl-[acyl-carrier protein] <=> Very-long-chain 3-oxoacyl-[acyl-carrier protein] + CO2 + Acyl-carrier protein (R13262, EC 2.3.1.293). Catalysed by meromycolic acid 3-oxoacyl-[acyl-carrier protein] synthase I: MMASJCM_0440, MMASJCM_1795, MMASJCM_4664.
9) Very-long-chain 3-oxoacyl-[acyl-carrier protein] => Very-long-chain (3R)-3-hydroxyacyl-[acyl-carrier protein]. Very-long-chain (3R)-3-hydroxyacyl-[acyl-carrier protein] + NADP+ <=> Very-long-chain 3-oxoacyl-[acyl-carrier protein] + NADPH + H+ (R13263, EC 1.1.1.-). Catalysed by meromycolic acid 3-oxoacyl-[acyl-carrier protein] reductase: MMASJCM_2687.
10) Very-long-chain (3R)-3-hydroxyacyl-[acyl-carrier protein] => Very-long-chain trans-2-enoyl-[acyl-carrier protein]. Very-long-chain (3R)-3-hydroxyacyl-[acyl-carrier protein] <=> Very-long-chain trans-2-enoyl-[acyl-carrier protein] + H2O (R13264, EC 4.2.1.-). Catalysed by meromycolic acid (3R)-3-hydroxyacyl-[acyl-carrier protein] dehydratase HadA: MMASJCM_3915; meromycolic acid (3R)-3-hydroxyacyl-[acyl-carrier protein] dehydratase HadB: MMASJCM_3914; meromycolic acid (3R)-3-hydroxyacyl-[acyl-carrier protein] dehydratase HadAB: MMASJCM_4839.
11) Very-long-chain trans-2-enoyl-[acyl-carrier protein] => Very-long-chain acyl-[acyl-carrier protein]. Very-long-chain acyl-[acyl-carrier protein] + NAD+ <=> Very-long-chain trans-2-enoyl-[acyl-carrier protein] + NADH + H+ (R13265, EC 1.3.1.118). Catalysed by meromycolic acid enoyl-[acyl-carrier protein] reductase: MMASJCM_2686.
12) From the product of step 2: Ultra-long-chain mono-unsaturated acyl-[acyl-carrier protein] + Malonyl-[acyl-carrier protein] => Ultra-long-chain mono-unsaturated 3-oxo-fatty acyl-[acyl-carrier protein]. Ultra-long-chain mono-unsaturated acyl-[acyl-carrier protein] + Malonyl-[acyl-carrier protein] <=> Ultra-long-chain mono-unsaturated 3-oxo-fatty acyl-[acyl-carrier protein] + CO2 + Acyl-carrier protein (R13266, EC 2.3.1.293). Catalysed by meromycolic acid 3-oxoacyl-[acyl-carrier protein] synthase I: MMASJCM_0440, MMASJCM_1795, MMASJCM_4664.
13) Ultra-long-chain mono-unsaturated 3-oxo-fatty acyl-[acyl-carrier protein] => Ultra-long-chain mono-unsaturated (3R)-3-hydroxyacyl-[acyl-carrier protein]. Ultra-long-chain mono-unsaturated (3R)-3-hydroxyacyl-[acyl-carrier protein] + NADP+ <=> Ultra-long-chain mono-unsaturated 3-oxo-fatty acyl-[acyl-carrier protein] + NADPH + H+ (R13267, EC 1.1.1.-). Catalysed by meromycolic acid 3-oxoacyl-[acyl-carrier protein] reductase: MMASJCM_2687.
14) Ultra-long-chain mono-unsaturated (3R)-3-hydroxyacyl-[acyl-carrier protein] => Ultra-long-chain mono-unsaturated trans-2-enoyl-[acyl-carrier protein]. Ultra-long-chain mono-unsaturated (3R)-3-hydroxyacyl-[acyl-carrier protein] <=> Ultra-long-chain mono-unsaturated trans-2-enoyl-[acyl-carrier protein] + H2O (R13268, EC 4.2.1.-). Catalysed by meromycolic acid (3R)-3-hydroxyacyl-[acyl-carrier protein] dehydratase HadA: MMASJCM_3915; meromycolic acid (3R)-3-hydroxyacyl-[acyl-carrier protein] dehydratase HadB: MMASJCM_3914; meromycolic acid (3R)-3-hydroxyacyl-[acyl-carrier protein] dehydratase HadAB: MMASJCM_4839.
15) Ultra-long-chain mono-unsaturated trans-2-enoyl-[acyl-carrier protein] => Ultra-long-chain mono-unsaturated acyl-[acyl-carrier protein]. Ultra-long-chain mono-unsaturated acyl-[acyl-carrier protein] + NAD+ <=> Ultra-long-chain mono-unsaturated trans-2-enoyl-[acyl-carrier protein] + NADH + H+ (R13269, EC 1.3.1.118). Catalysed by meromycolic acid enoyl-[acyl-carrier protein] reductase: MMASJCM_2686.

[Reaction sequence 2]
1) Very-long-chain acyl-CoA => Very-long-chain alpha-carboxyacyl-CoA. ATP + Very-long-chain acyl-CoA + HCO3- <=> ADP + Orthophosphate + Very-long-chain alpha-carboxyacyl-CoA (R13256, EC 6.4.1.-). Catalysed by acetyl-CoA/propionyl-CoA/long-chain acyl-CoA carboxylase, biotin carboxylase, biotin carboxyl carrier protein: MMASJCM_3642; long-chain acyl-CoA carboxylase carboxyl transferase subunit: MMASJCM_0183; propionyl-CoA/long-chain acyl-CoA carboxylase carboxyl transferase subunit: MMASJCM_3626; acyl-CoA carboxylase epsilon subunit: MMASJCM_3627.
2) New starting compound: Meromycolic acid => Meromycoloyl-[acp Pks13]. ATP + Meromycolic acid + Acyl-carrier protein <=> AMP + Diphosphate + Meromycoloyl-[acp Pks13] (R13274, EC 6.2.1.-). Catalysed by fatty acyl-AMP ligase FadD32: MMASJCM_0181.
3) Meromycoloyl-[acp Pks13] + Very-long-chain alpha-carboxyacyl-CoA + alpha,alpha-Trehalose => Trehalose mycolic-beta-ketoester. Meromycoloyl-[acp] + Very-long-chain alpha-carboxyacyl-CoA + alpha,alpha-Trehalose <=> Trehalose mycolic-beta-ketoester + CoA + CO2 + Acyl-carrier protein (R13275). Catalysed by polyketide synthase 13: MMASJCM_0182.
4) Trehalose mycolic-beta-ketoester => Trehalose monomycolate. Trehalose monomycolate + NADP+ <=> Trehalose mycolic-beta-ketoester + NADPH + H+ (R13276). Catalysed by mycolic acid reductase: MMASJCM_1557.
5) Trehalose monomycolate => Trehalose dimycolate. 2 Trehalose monomycolate <=> alpha,alpha-Trehalose + Trehalose dimycolate (R13277, EC 2.3.1.122). Catalysed by diacylglycerol O-acyltransferase / trehalose O-mycolyltransferase / mycolyltransferase Ag85: MMASJCM_0177, MMASJCM_0178, MMASJCM_0179, MMASJCM_1602.
6) From the product of step 4: Trehalose monomycolate => mAGP. Trehalose monomycolate + AGP <=> alpha,alpha-Trehalose + mAGP (R13278, EC 2.3.1.-). Catalysed by diacylglycerol O-acyltransferase / trehalose O-mycolyltransferase / mycolyltransferase Ag85: MMASJCM_0177, MMASJCM_0178, MMASJCM_0179, MMASJCM_1602.
7) From the product of step 4: Trehalose monomycolate + D-Glucose => Glucose monomycolate. Trehalose monomycolate + D-Glucose <=> alpha,alpha-Trehalose + Glucose monomycolate (R13280, EC 2.3.1.-). Catalysed by diacylglycerol O-acyltransferase / trehalose O-mycolyltransferase / mycolyltransferase Ag85: MMASJCM_0177, MMASJCM_0178, MMASJCM_0179, MMASJCM_1602.

[Reaction sequence 3 (genes listed for only part of it)]
1) Acetyl-CoA => Malonyl-CoA. Reaction R00742 (MMASJCM_3642, MMASJCM_1794), as in step 1 of reaction sequence 1.
2) Malonyl-CoA + Acyl-carrier protein => Malonyl-[acyl-carrier protein]. Reaction R01626 (MMASJCM_1797, MMASJCM_2044, MMASJCM_1531), as in step 2 of reaction sequence 1.
3) Long-chain acyl-CoA + Malonyl-[acyl-carrier protein] => Long-chain 3-oxoacyl-[acyl-carrier protein]. Reaction R13257 (MMASJCM_1150), as in step 3 of reaction sequence 1.
4) From the product of step 2: Long-chain acyl-[acyl-carrier protein] + Malonyl-[acyl-carrier protein] => Long-chain 3-oxoacyl-[acyl-carrier protein]. Reaction R13258 (MMASJCM_0440, MMASJCM_1795, MMASJCM_4664), as in step 4 of reaction sequence 1.
5) Long-chain 3-oxoacyl-[acyl-carrier protein] => Long-chain (3R)-3-hydroxyacyl-[acyl-carrier protein]. Reaction R13259 (MMASJCM_2687), as in step 5 of reaction sequence 1.
6) Long-chain (3R)-3-hydroxyacyl-[acyl-carrier protein] => Long-chain trans-2-enoyl-[acyl-carrier protein]. Reaction R13260 (MMASJCM_3915, MMASJCM_3914, MMASJCM_4839), as in step 6 of reaction sequence 1.
7) Long-chain trans-2-enoyl-[acyl-carrier protein] => Long-chain acyl-[acyl-carrier protein]. Reaction R13261 (MMASJCM_2686), as in step 7 of reaction sequence 1.
8) From the product of step 2: Very-long-chain acyl-[acyl-carrier protein] + Malonyl-[acyl-carrier protein] => Very-long-chain 3-oxoacyl-[acyl-carrier protein]. Reaction R13262 (MMASJCM_0440, MMASJCM_1795, MMASJCM_4664), as in step 8 of reaction sequence 1.
9) Very-long-chain 3-oxoacyl-[acyl-carrier protein] => Very-long-chain (3R)-3-hydroxyacyl-[acyl-carrier protein]. Reaction R13263 (MMASJCM_2687), as in step 9 of reaction sequence 1.
10) Very-long-chain (3R)-3-hydroxyacyl-[acyl-carrier protein] => Very-long-chain trans-2-enoyl-[acyl-carrier protein]. Reaction R13264 (MMASJCM_3915, MMASJCM_3914, MMASJCM_4839), as in step 10 of reaction sequence 1.
11) Very-long-chain trans-2-enoyl-[acyl-carrier protein] => Very-long-chain acyl-[acyl-carrier protein]. Reaction R13265 (MMASJCM_2686), as in step 11 of reaction sequence 1.
12) From the product of step 2: Ultra-long-chain mono-unsaturated acyl-[acyl-carrier protein] + Malonyl-[acyl-carrier protein] => Ultra-long-chain mono-unsaturated 3-oxo-fatty acyl-[acyl-carrier protein]. Reaction R13266 (MMASJCM_0440, MMASJCM_1795, MMASJCM_4664), as in step 12 of reaction sequence 1.
13) Ultra-long-chain mono-unsaturated 3-oxo-fatty acyl-[acyl-carrier protein] => Ultra-long-chain mono-unsaturated (3R)-3-hydroxyacyl-[acyl-carrier protein]. Reaction R13267 (MMASJCM_2687), as in step 13 of reaction sequence 1.
14) Ultra-long-chain mono-unsaturated (3R)-3-hydroxyacyl-[acyl-carrier protein] => Ultra-long-chain mono-unsaturated trans-2-enoyl-[acyl-carrier protein]. Reaction R13268 (MMASJCM_3915, MMASJCM_3914, MMASJCM_4839), as in step 14 of reaction sequence 1.
15) Ultra-long-chain mono-unsaturated trans-2-enoyl-[acyl-carrier protein] => Ultra-long-chain mono-unsaturated acyl-[acyl-carrier protein]. Reaction R13269 (MMASJCM_2686), as in step 15 of reaction sequence 1.
16) From the product of step 2: Ultra-long-chain di-unsaturated acyl-[acyl-carrier protein] + Malonyl-[acyl-carrier protein] => Ultra-long-chain di-unsaturated 3-oxo-fatty acyl-[acyl-carrier protein]. Reaction R13270. No gene is listed for this step.
17) Ultra-long-chain di-unsaturated 3-oxo-fatty acyl-[acyl-carrier protein] => Ultra-long-chain di-unsaturated (3R)-3-hydroxyacyl-[acyl-carrier protein]. Ultra-long-chain di-unsaturated (3R)-3-hydroxyacyl-[acyl-carrier protein] + NADP+ <=> Ultra-long-chain di-unsaturated 3-oxo-fatty acyl-[acyl-carrier protein] + NADPH + H+ (R13271, EC 1.1.1.-). Catalysed by meromycolic acid 3-oxoacyl-[acyl-carrier protein] reductase: MMASJCM_2687.
18) Ultra-long-chain di-unsaturated (3R)-3-hydroxyacyl-[acyl-carrier protein] => Ultra-long-chain di-unsaturated trans-2-enoyl-[acyl-carrier protein]. Ultra-long-chain di-unsaturated (3R)-3-hydroxyacyl-[acyl-carrier protein] <=> Ultra-long-chain di-unsaturated trans-2-enoyl-[acyl-carrier protein] + H2O (R13272, EC 4.2.1.-). Catalysed by meromycolic acid (3R)-3-hydroxyacyl-[acyl-carrier protein] dehydratase HadB: MMASJCM_3914; meromycolic acid (3R)-3-hydroxyacyl-[acyl-carrier protein] dehydratase HadC: MMASJCM_3913; meromycolic acid (3R)-3-hydroxyacyl-[acyl-carrier protein] dehydratase HadD: MMASJCM_4079.
19) Ultra-long-chain di-unsaturated trans-2-enoyl-[acyl-carrier protein] => Ultra-long-chain di-unsaturated acyl-[acyl-carrier protein]. Ultra-long-chain di-unsaturated acyl-[acyl-carrier protein] + NAD+ <=> Ultra-long-chain di-unsaturated trans-2-enoyl-[acyl-carrier protein] + NADH + H+ (R13273, EC 1.3.1.118). Catalysed by meromycolic acid enoyl-[acyl-carrier protein] reductase: MMASJCM_2686.

[Further reactions]
  Trehalose dimycolate => Mycolic acid. Trehalose dimycolate + H2O <=> Mycolic acid + Trehalose monomycolate (R13279). Catalysed by trehalose dimycolate hydrolase: MMASJCM_3779.
  Apo-[acyl-carrier protein] => Acyl-carrier protein. CoA + Apo-[acyl-carrier protein] <=> Adenosine 3',5'-bisphosphate + Acyl-carrier protein (R01625, EC 2.7.8.7). Catalysed by holo-[acyl-carrier protein] synthase: MMASJCM_1532; enterobactin synthetase component D / holo-[acyl-carrier protein] synthase: MMASJCM_3118.

[Other genes on the map]
  /: holo-[acyl-carrier protein] synthase [EC:6.3.2.14 2.7.8.7]
  MMASJCM_1715: acyl carrier protein [K02078]
  MMASJCM_1796: acyl carrier protein [K02078]
  MMASJCM_4726: hypothetical protein [K02078]
  MMASJCM_0745: probable acyl-ACP desaturase, Stearoyl-ACP desaturase [K03921; EC 1.14.19.2, 1.14.19.11, 1.14.19.26]
  MMASJCM_0746: probable acyl-ACP desaturase, Stearoyl-ACP desaturase [K03921; EC 1.14.19.2, 1.14.19.11, 1.14.19.26]
  MMASJCM_2108: probable acyl-ACP desaturase [K03921; EC 1.14.19.2, 1.14.19.11, 1.14.19.26]
  MMASJCM_2489: probable acyl-ACP desaturase [K03921; EC 1.14.19.2, 1.14.19.11, 1.14.19.26]
  MMASJCM_3354: probable acyl-ACP desaturase [K03921; EC 1.14.19.2, 1.14.19.11, 1.14.19.26]
  MMASJCM_4465: probable acyl-ACP desaturase [K03921; EC 1.14.19.2, 1.14.19.11, 1.14.19.26]
  MMASJCM_1264: probable acyl-ACP desaturase [K03922; EC 1.14.19.2, 1.14.19.-]
  MMASJCM_4172: possible mycolic acid synthase [K26590; EC 2.1.1.-]

Name of this pathway: Mycolic acid biosynthesis - Mycobacteroides abscessus subsp. massiliense CCUG 48898 = JCM 15300
KEGG pathway mabl00074
Class: Metabolism > Lipid metabolism

[Modules complete in this genome]
  Mycolic acid biosynthesis, meromycolic acid + alpha-carboxyacyl-CoA + trehalose => TMM => TDM/mAGP/GMM (M00887)
  Meromycolic acid biosynthesis, initiation and elongation FAS II (KasA) (M00885)
